Organism: Selaginella moellendorffii
Source: MapMan bin assignment (PLAZA 5.0)

Genes assigned to this bin (2):
- SMO361G0381
- SMO361G0678

MapMan bin: Cytoskeleton organisation > plastid movement > motility factor (CHUP)
Identifier: 20.5.1
Parent bin: Cytoskeleton organisation > plastid movement
